Organism: Pseudogymnoascus verrucosus. Proteins placed by automatic annotation (unreviewed entries).

Other members. Genes: VE01_10192 (A0A1B8G7K0), GPI8 (VE01_09928, A0A1B8G828), GPI12 (VE01_09747, A0A1B8G8C1), VE01_07366 (A0A1B8GH15), GPI14 (VE01_07550, A0A1B8GHB3), GPI3 (VE01_06638, A0A1B8GHP9), MCD4 (VE01_04864, A0A1B8GMU6), GPI13 (VE01_04315, A0A1B8GNV2), VE01_03515 (A0A1B8GRK3), GPI17 (VE01_03491, A0A1B8GRN8), PBN1 (VE01_02497, A0A1B8GT53), LAS21 (VE01_02368, A0A1B8GTD3), GPI18 (VE01_02552, A0A1B8GTK9), GPI10 (VE01_01195, A0A1B8GY43), GPI11 (VE01_01251, A0A1B8GYF4), VE01_00052 (A0A2P2SX96), GWT1 (VE01_00031, A0A2P2SXC5)

Pathway: glycosylphosphatidylinositol-anchor biosynthesis (glycolipid biosynthesis) in Pseudogymnoascus verrucosus.
